# Sphingolipid metabolism - Nostoc sphaeroides
KEGG pathway nsh00600
Organism: Nostoc sphaeroides (Prokaryotes > Bacteria > Cyanobacteriota > Nostoc)
Projected from a reference pathway through KEGG orthologs, so not all of it need apply to this organism.
Class: Metabolism > Lipid metabolism

Reactions
  Glucosylceramide => N-Acylsphingosine. Glucosylceramide + H2O <=> D-Glucose + N-Acylsphingosine (R01498, EC 3.2.1.45). Catalysed by non-lysosomal glucosylceramidase: GXM_06293.
  D-Glucosylsphingosine => Sphingosine. D-Glucosylsphingosine + H2O <=> D-Glucose + Sphingosine (R13178, EC 3.2.1.45). Catalysed by non-lysosomal glucosylceramidase: GXM_06293.
